A KEGG organism pathway
Organism: Pantoea eucalypti (Prokaryotes > Bacteria > Enterobacteria > Pantoea)
Genes are placed on KEGG's reference pathway by orthology. The organism may not use every step.

Reaction sequence 1
Step 1: D-Glucuronate <=> D-Fructuronate (R01482, EC 5.3.1.12). Catalysed by glucuronate isomerase: uxaC (EE896_02915).
Step 2: D-Fructuronate <=> D-Mannonate. D-Mannonate + NAD+ <=> D-Fructuronate + NADH + H+ (R02454, EC 1.1.1.57). Catalysed by fructuronate reductase: EE896_06640.
Step 3: D-Mannonate <=> 2-Dehydro-3-deoxy-D-gluconate. D-Mannonate <=> 2-Dehydro-3-deoxy-D-gluconate + H2O (R05606, EC 4.2.1.8). Catalysed by mannonate dehydratase: uxuA (EE896_01440); mannonate dehydratase: EE896_06655.
Step 4: 2-Dehydro-3-deoxy-D-gluconate <=> 2-Dehydro-3-deoxy-6-phospho-D-gluconate. ATP + 2-Dehydro-3-deoxy-D-gluconate <=> ADP + 2-Dehydro-3-deoxy-6-phospho-D-gluconate (R01541, EC 2.7.1.45). Catalysed by 2-dehydro-3-deoxygluconokinase: EE896_00120, EE896_18445.
Step 5: 2-Dehydro-3-deoxy-6-phospho-D-gluconate <=> Pyruvate + D-Glyceraldehyde 3-phosphate. 2-Dehydro-3-deoxy-6-phospho-D-gluconate <=> D-Glyceraldehyde 3-phosphate + Pyruvate (R05605, EC 4.1.2.14). Catalysed by 2-dehydro-3-deoxyphosphogluconate aldolase / (4S)-4-hydroxy-2-oxoglutarate aldolase: eda (EE896_08205).

Reaction sequence 2
Step 1: D-Galacturonate <=> D-Tagaturonate (R01983, EC 5.3.1.12). Catalysed by glucuronate isomerase: uxaC.
Step 2: D-Tagaturonate => D-Altronate. D-Altronate + NAD+ <=> D-Tagaturonate + NADH + H+ (R02555, EC 1.1.1.58). Catalysed by tagaturonate reductase: EE896_02920.
Step 3: D-Altronate => 2-Dehydro-3-deoxy-D-gluconate. D-Altronate <=> 2-Dehydro-3-deoxy-D-gluconate + H2O (R01540, EC 4.2.1.7). Catalysed by altronate hydrolase: EE896_02925.
Step 4: 2-Dehydro-3-deoxy-D-gluconate <=> 2-Dehydro-3-deoxy-6-phospho-D-gluconate. Reaction R01541 (EE896_00120, EE896_18445), as in step 4 of reaction sequence 1.
Step 5: 2-Dehydro-3-deoxy-6-phospho-D-gluconate <=> Pyruvate + D-Glyceraldehyde 3-phosphate. Reaction R05605 (eda), as in step 5 of reaction sequence 1.

Further reactions
- UDP-glucose <=> UDP-glucuronate. UDP-glucose + H2O + 2 NAD+ <=> UDP-glucuronate + 2 NADH + 2 H+ (R00286, EC 1.1.1.22). Catalysed by UDPglucose 6-dehydrogenase: EE896_08735.
- D-Xylulose <=> D-Xylulose 5-phosphate. ATP + D-Xylulose <=> ADP + D-Xylulose 5-phosphate (R01639, EC 2.7.1.17). Catalysed by xylulokinase: xylB (EE896_00200).
- D-Glucose 1-phosphate => UDP-glucose. UTP + D-Glucose 1-phosphate <=> Diphosphate + UDP-glucose (R00289, EC 2.7.7.9). Catalysed by UTP--glucose-1-phosphate uridylyltransferase: galU (EE896_08730), galF (EE896_06805).
- L-Gulonate <=> D-Fructuronate. L-Gulonate + NAD+ <=> D-Fructuronate + NADH + H+ (R10848, EC 1.1.1.380). Catalysed by L-gulonate 5-dehydrogenase: EE896_06650.
- L-Xylulose <=> L-Xylulose 1-phosphate. ATP + L-Xylulose <=> ADP + L-Xylulose 1-phosphate (R01902, EC 2.7.1.5). Catalysed by rhamnulokinase: rhaB (EE896_09395).
- L-Xylulose 1-phosphate <=> Glycerone phosphate + Glycolaldehyde (R01785, EC 4.1.2.19). Catalysed by rhamnulose-1-phosphate aldolase: rhaD (EE896_09405).
- 2-Dehydro-3-deoxy-D-xylonate <=> Pyruvate. 2-Dehydro-3-deoxy-D-xylonate <=> Pyruvate + Glycolaldehyde (R01782, EC 4.1.2.28). Catalysed by 2-dehydro-3-deoxy-D-pentonate aldolase: EE896_04370.
- D-Xylose <=> D-Xylulose (R01432, EC 5.3.1.5). Catalysed by xylose isomerase: EE896_09715, xylA (EE896_00195).
- D-Xylulose <=> D-Lyxose (R01898, EC 5.3.1.15). Catalysed by D-lyxose ketol-isomerase: EE896_07540.
- 5-Dehydro-4-deoxy-D-glucuronate <=> (4S)-4,6-Dihydroxy-2,5-dioxohexanoate (R04383, EC 5.3.1.17). Catalysed by 4-deoxy-L-threo-5-hexosulose-uronate ketol-isomerase: kduI (EE896_10720).
- 4-Deoxy-L-threo-hex-4-enopyranuronate <=> 5-Dehydro-4-deoxy-D-glucuronate (R13196, EC 4.2.99.25). Catalysed by unsaturated pyranuronate lyase: EE896_09810.
- 2-Dehydro-3-deoxy-D-gluconate <=> (4S)-4,6-Dihydroxy-2,5-dioxohexanoate. 2-Dehydro-3-deoxy-D-gluconate + NAD+ <=> (4S)-4,6-Dihydroxy-2,5-dioxohexanoate + NADH + H+ (R01542, EC 1.1.1.127). Catalysed by 2-dehydro-3-deoxy-D-gluconate 5-dehydrogenase: kduD (EE896_10725).
- D-Ribulose 5-phosphate <=> D-Xylulose 5-phosphate (R01529, EC 5.1.3.1). Catalysed by ribulose-phosphate 3-epimerase: EE896_01915.
- D-Ribulose <=> D-Ribulose 5-phosphate. ATP + D-Ribulose <=> ADP + D-Ribulose 5-phosphate (R01526, EC 2.7.1.16). Catalysed by L-ribulokinase: EE896_10100.
- L-Arabinose <=> L-Ribulose (R01761, EC 5.3.1.4). Catalysed by L-arabinose isomerase: araA (EE896_10105).
- L-Ribulose <=> L-Ribulose 5-phosphate. ATP + L-Ribulose <=> ADP + L-Ribulose 5-phosphate (R02439, EC 2.7.1.16). Catalysed by L-ribulokinase: EE896_10100.
- L-Ribulose 5-phosphate <=> D-Xylulose 5-phosphate (R05850, EC 5.1.3.4). Catalysed by L-ribulose-5-phosphate 4-epimerase: araD (EE896_08990).

This pathway is Pentose and glucuronate interconversions - Pantoea eucalypti.
KEGG pathway pey00040
Class: Metabolism > Carbohydrate metabolism

Modules complete in this genome
- Glucuronate degradation, glucuronate => pyruvate + glyceraldehyde-3P (M00061)
- Galacturonate degradation, bacteria, galacturonate => pyruvate + glyceraldehyde-3P (M00631)
